FMN biosynthesis in Mycobacterium numidiamassiliense

Class: Cofactor biosynthesis. Proteins placed by automatic annotation (unreviewed entries).

Sub-pathway: FMN from riboflavin (ATP route)
Step 1 of 1: riboflavin kinase (EC 2.7.1.26); FAD synthase (EC 2.7.7.2). Genes: MNAB215_5725 (A0A2U3PIE3)
  riboflavin + ATP = FMN + ADP + H(+) [RHEA:14357]
  FMN + ATP + H(+) = FAD + diphosphate [RHEA:17237]
